Cellular respiration > oxidative phosphorylation > NADH dehydrogenase complex > non-core modules > component P2
Tripterygium wilfordii, MapMan bin assignment (PLAZA 5.0)

Identifier: 2.4.1.4.9
Parent bin: Cellular respiration > oxidative phosphorylation > NADH dehydrogenase complex > non-core modules

Genes assigned to this bin (1):
- TWI31G0143
